Organism: Methanobrevibacter olleyae. Proteins placed by automatic annotation (unreviewed entries).

Member: methanogen homoaconitase (EC 4.2.1.114). Genes: hacB (YLM1_1157, A0A126R0Y3)
  (2R)-homocitrate = (2R,3S)-homoisocitrate [RHEA:32303]

Pathway: 2-oxosuberate biosynthesis (organic acid metabolism) in Methanobrevibacter olleyae.
